MapMan bin: Nucleotide metabolism > deoxynucleotides > biosynthesis > ribonucleoside-diphosphate reductase heterodimer > small subunit
Species: Manihot esculenta
Database: MapMan bin assignment (MapMan store resource 540)
Identifier: 6.3.1.1.2
Parent bin: Nucleotide metabolism > deoxynucleotides > biosynthesis > ribonucleoside-diphosphate reductase heterodimer

Genes assigned to this bin (2):
- LOC110604508 (ribonucleoside-diphosphate reductase small chain)
- LOC110610510 (ribonucleoside-diphosphate reductase small chain A)
